glucosinolate biosynthesis from homomethionine

Organism: Zea mays Ki3
Source: MaizeGDB_E2P2_Ki3 E2P2 pathway table (computationally predicted pathway/genome database)

Steps:
1. L-homomethionine + 2 dioxygen + 2 reduced [NADPH-hemoprotein reductase] => (E)-4-(methylthio)-butanaldoxime + CO2 + 3 H2O + 2 oxidized [NADPH-hemoprotein reductase] (EC 1.14.14; RXN-2206)
   no enzyme is linked to this step in the database
2. (E)-4-(methylthio)-butanaldoxime + dioxygen + a reduced [NADPH-hemoprotein reductase] => 1-aci-nitro-4-(methylsulfanyl)butane + H2O + an oxidized [NADPH-hemoprotein reductase] (RXN-11414)
   no enzyme is linked to this step in the database
3. 1-aci-nitro-4-(methylsulfanyl)butane + glutathione => (E)-1-(glutathion-S-yl)-N-hydroxy-ω-(methylsulfanyl)butan-1-imine + H2O (RXN-11422; spontaneous)
4. (E)-1-(glutathion-S-yl)-N-hydroxy-ω-(methylsulfanyl)butan-1-imine + H2O => (E)-1-(L-cysteinylglycin-S-yl)-N-hydroxy-ω-(methylsulfanyl)butan-1-imine + L-glutamate (EC 3.4.19.16; RXN-11430)
   enzyme: glucosinolate gamma-glutamyl hydrolase, encoded by Zm00029ab010050, Zm00029ab054940, Zm00029ab102620, Zm00029ab214030, Zm00029ab224680
5. (E)-1-(L-cysteinylglycin-S-yl)-N-hydroxy-ω-(methylsulfanyl)butan-1-imine + H2O => 4-(methylthio)butyl-thiohydroximate + L-seryl-glycine (EC 4.4.1; RXN-11438)
   no enzyme is linked to this step in the database
6. UDP-α-D-glucose + 4-(methylthio)butyl-thiohydroximate => H+ + 3-(methylthio)propyl-desulfoglucosinolate + UDP (EC 2.4.1.195; RXN-2208)
   no enzyme is linked to this step in the database
7. 3-(methylthio)propyl-desulfoglucosinolate + 3'-phosphoadenylyl-sulfate => adenosine 3',5'-bisphosphate + H+ + glucoiberverin (EC 2.8.2; RXN-2209)
   enzyme: enzyme, encoded by Zm00029ab054680
8. glucoiberverin + dioxygen + NADPH + H+ => glucoiberin + NADP+ + H2O (EC 1.14.13.237; RXN-2221)
   enzyme: aliphatic glucosinolate S-oxygenase, encoded by Zm00029ab000690, Zm00029ab023370, Zm00029ab023780, Zm00029ab312740, Zm00029ab312750
9. glucoiberin + dioxygen + H2O => 3-hydroxypropyl-glucosinolate + methanesulfonate + H+ (EC 1.14.11; RXN-2223)
   no enzyme is linked to this step in the database
10. 3-hydroxypropyl-glucosinolate + sinapoyl-CoA => 3-sinapoyloxypropylglucosinolate + coenzyme A (RXN-11445)
   no enzyme is linked to this step in the database
11. 3-hydroxypropyl-glucosinolate + benzoyl-CoA => glucomalcommin + coenzyme A (RXN-2224)
   no enzyme is linked to this step in the database
   follows step 9
12. glucoiberin + dioxygen => H+ + sinigrin + methanesulfonate (EC 1.14.11; RXN-2222)
   no enzyme is linked to this step in the database
   follows step 8

Genes (11): Zm00029ab010050, Zm00029ab054940, Zm00029ab102620, Zm00029ab214030, Zm00029ab224680, Zm00029ab054680, Zm00029ab000690, Zm00029ab023370, Zm00029ab023780, Zm00029ab312740, Zm00029ab312750

Identifier: PWY-1187
Pathway class: Glucosinolate Biosynthesis
Linked pathways: L-homomethionine -> L-homomethionine biosynthesis
Evidence in the reference record: experimental
References: PMID 12049923, 11402209, 19483696, 20303821, 12970475

Summary (from the reference record of this pathway):
Glucosinolates are nitrogen and sulfur containing secondary metabolites found mainly in the order Capparales, which includes crop plants such as oilseed rape, and the model plant Arabidopsis of the Brassicaceae family. Glucosinolates play an important role in plant defense. They also give the typical sharp taste and odor to many members of the Brassicaceae family such as mustard. Glucosinolates are derived from amino acids including methionine, phenylalanine and tyrosine, or tryptophan and are grouped into aliphatic, aromatic, and indolic glucosinolates, respectively. Most of our knowledge on glucosinolate metabolism came from studies in Arabidopsis. Arabidopsis accumulates over 30 different glucosinolates, of which the majority are aliphatic glucosinolates derived from chain elongated methionine (range from homomethionine to hexahomomethionine). The profile of these glucosinolates varies a lot among Arabidopsis ecotypes, a result of allelic variation of the genes involved in glucosinolate biosynthesis. The depicted pathway only illustrates one example of methionine-derived glucosinolates, specifically homomethione-derived (example here is a C3 glucosinolate; C3 referring to the number of methylene groups in the side chain). It should be noted that chain-elongated methiones are converted to their corresponding glucosinolates in a similar fashion. The conversion of aldoxime to thiohydroximate in glucosinolate biosynthesis involves the incorporation of reduced sulfur. Cysteine was previously suggested to be the sulfur-donor. Recent evidence indicates, however, glutathione is more likely to be the sulfur-donating molecule [PMID 19483696].
